Pentose phosphate pathway - Oncorhynchus tshawytscha (Chinook salmon)
KEGG pathway otw00030
Organism: Oncorhynchus tshawytscha (Chinook salmon) (Eukaryotes > Animals > Fishes > other Teleostei)
The steps and any description are KEGG's general ones. This genome's genes are matched to them by orthology.
Class: Metabolism > Carbohydrate metabolism

The pentose phosphate pathway is a process of glucose turnover that produces NADPH as reducing equivalents and pentoses as essential parts of nucleotides. There are two different phases in the pathway. One is irreversible oxidative phase in which glucose-6P is converted to ribulose-5P by oxidative decarboxylation, and NADPH is generated. The other is reversible non-oxidative phase in which phosphorylated sugars are interconverted to generate xylulose-5P, ribulose-5P, and ribose-5P. Phosphoribosyl pyrophosphate (PRPP) formed from ribose-5P is an activated compound used in the biosynthesis of histidine and purine/pyrimidine nucleotides. This pathway map also shows the Entner-Doudoroff pathway where 6-P-gluconate is dehydrated and then cleaved into pyruvate and glyceraldehyde-3P.

Pentose phosphate pathway (Pentose phosphate cycle) (module M00004, complete in this genome)
(1) beta-D-Glucose 6-phosphate => D-Glucono-1,5-lactone 6-phosphate. beta-D-Glucose 6-phosphate + NADP+ <=> D-Glucono-1,5-lactone 6-phosphate + NADPH + H+ (R02736, EC 1.1.1.363, 1.1.1.49). Catalysed by glucose-6-phosphate 1-dehydrogenase: 112215800, g6pd (112222156), 112232717; hexose-6-phosphate dehydrogenase: 112247063, 112254242. Alternatively: beta-D-Glucose 6-phosphate + NAD+ <=> D-Glucono-1,5-lactone 6-phosphate + NADH + H+ (R10907, EC 1.1.1.363). Catalysed by glucose-6-phosphate 1-dehydrogenase: 112215800, g6pd, 112232717.
(2) D-Glucono-1,5-lactone 6-phosphate => 6-Phospho-D-gluconate. D-Glucono-1,5-lactone 6-phosphate + H2O <=> 6-Phospho-D-gluconate (R02035, EC 3.1.1.31). Catalysed by 6-phosphogluconolactonase: pgls (112258455); hexose-6-phosphate dehydrogenase: 112247063, 112254242.
(3) 6-Phospho-D-gluconate => D-Ribulose 5-phosphate. 6-Phospho-D-gluconate + NADP+ <=> D-Ribulose 5-phosphate + CO2 + NADPH + H+ (R01528, EC 1.1.1.44). Catalysed by 6-phosphogluconate dehydrogenase: pgd (112232610). Alternatively: 6-Phospho-D-gluconate + NAD+ <=> D-Ribulose 5-phosphate + CO2 + NADH + H+ (R10221, EC 1.1.1.343). Catalysed by 6-phosphogluconate dehydrogenase: pgd.
(4) D-Ribulose 5-phosphate <=> D-Xylulose 5-phosphate (R01529, EC 5.1.3.1). Catalysed by ribulose-phosphate 3-epimerase: 112225450, rpe (112240887).
(5) From the product of step 3: D-Ribulose 5-phosphate <=> D-Ribose 5-phosphate. D-Ribose 5-phosphate <=> D-Ribulose 5-phosphate (R01056, EC 5.3.1.6). Catalysed by ribose 5-phosphate isomerase A: rpia (112237070), 112237362.
(6) D-Ribose 5-phosphate + D-Xylulose 5-phosphate <=> Sedoheptulose 7-phosphate + D-Glyceraldehyde 3-phosphate. Sedoheptulose 7-phosphate + D-Glyceraldehyde 3-phosphate <=> D-Ribose 5-phosphate + D-Xylulose 5-phosphate (R01641, EC 2.2.1.1). Catalysed by transketolase: 112215826, 112222123, 112222313, 112240432, 112244849, 112255327.
(7) Sedoheptulose 7-phosphate + D-Glyceraldehyde 3-phosphate <=> D-Erythrose 4-phosphate + D-Fructose 6-phosphate (R08575, EC 2.2.1.2). Catalysed by transaldolase: taldo1 (112240662).
(8) D-Erythrose 4-phosphate + D-Xylulose 5-phosphate <=> D-Fructose 6-phosphate + D-Glyceraldehyde 3-phosphate. D-Fructose 6-phosphate + D-Glyceraldehyde 3-phosphate <=> D-Erythrose 4-phosphate + D-Xylulose 5-phosphate (R01067, EC 2.2.1.1). Catalysed by transketolase: 112215826, 112222123, 112222313, 112240432, 112244849, 112255327.
(9) D-Fructose 6-phosphate <=> alpha-D-Glucose 6-phosphate. alpha-D-Glucose 6-phosphate <=> D-Fructose 6-phosphate (R13199, EC 5.3.1.9). Catalysed by glucose-6-phosphate isomerase: gpia (112218828), gpib (112249341), 112249607.
(10) alpha-D-Glucose 6-phosphate <=> beta-D-Glucose 6-phosphate (R02739, EC 5.3.1.9). Catalysed by glucose-6-phosphate isomerase: gpia, gpib, 112249607.

Further reactions
* D-Fructose 6-phosphate => D-Fructose 1,6-bisphosphate. ATP + D-Fructose 6-phosphate <=> ADP + D-Fructose 1,6-bisphosphate (R00756, EC 2.7.1.11). Catalysed by 6-phosphofructokinase 1: 112215241, pfkpa (112215578), pfkmb (112217659), 112221653, pfkla (112225685), 112226989, 112254591, 112260420.
* D-Fructose 1,6-bisphosphate <=> D-Glyceraldehyde 3-phosphate. D-Fructose 1,6-bisphosphate <=> Glycerone phosphate + D-Glyceraldehyde 3-phosphate (R01068, EC 4.1.2.13). Catalysed by fructose-bisphosphate aldolase, class I: 112220781, aldoab (112223836), 112224074, aldocb (112231468), 112252008, aldoaa (112252017), 112256106, 112265524, 112267093.
* D-Ribose 5-phosphate <=> 5-Phospho-alpha-D-ribose 1-diphosphate. ATP + D-Ribose 5-phosphate <=> AMP + 5-Phospho-alpha-D-ribose 1-diphosphate (R01049, EC 2.7.6.1). Catalysed by ribose-phosphate pyrophosphokinase: 112228656, prps1b (112232615), 112253740, prps1a (112257757), 112266464, 121846940.
* D-Fructose 1,6-bisphosphate => D-Fructose 6-phosphate. D-Fructose 1,6-bisphosphate + H2O <=> D-Fructose 6-phosphate + Orthophosphate (R00762, EC 3.1.3.11). Catalysed by fructose-1,6-bisphosphatase I: fbp1a (112239102), 112246230, 112249407, 112257426.
* alpha-D-Glucose 6-phosphate <=> beta-D-Fructose 6-phosphate (R02740, EC 5.3.1.9). Catalysed by glucose-6-phosphate isomerase: gpia, gpib, 112249607.
* D-Gluconic acid => 6-Phospho-D-gluconate. ATP + D-Gluconic acid <=> ADP + 6-Phospho-D-gluconate (R01737, EC 2.7.1.12). Catalysed by gluconokinase: 112247440.
* D-Glycerate => 2-Phospho-D-glycerate. D-Glycerate + ATP <=> 2-Phospho-D-glycerate + ADP (R08572, EC 2.7.1.165). Catalysed by glycerate 2-kinase: glyctk (112247312).
* D-Glucono-1,5-lactone => D-Gluconic acid. D-Glucono-1,5-lactone + H2O <=> D-Gluconic acid (R01519, EC 3.1.1.17). Catalysed by gluconolactonase: rgn (112266309).
* D-Ribose <=> D-Ribose 5-phosphate. ATP + D-Ribose <=> ADP + D-Ribose 5-phosphate (R01051, EC 2.7.1.15). Catalysed by ribokinase: rbks (112256424).
* alpha-D-Ribose 1-phosphate <=> D-Ribose 5-phosphate (R01057, EC 5.4.2.2, 5.4.2.7). Catalysed by phosphoglucomutase: 112250689, pgm1 (112251362), 112260229; phosphoglucomutase / phosphopentomutase: pgm2 (112242305), 121842589, 121843181.
* Sedoheptulose => Sedoheptulose 7-phosphate. ATP + Sedoheptulose <=> ADP + Sedoheptulose 7-phosphate (R01844, EC 2.7.1.14). Catalysed by sedoheptulokinase: shpk (112257865).
* 2-Deoxy-D-ribose 1-phosphate <=> 2-Deoxy-D-ribose 5-phosphate (R02749, EC 5.4.2.7). Catalysed by phosphoglucomutase / phosphopentomutase: pgm2, 121842589, 121843181.
* 2-Deoxy-D-ribose 5-phosphate <=> D-Glyceraldehyde 3-phosphate. 2-Deoxy-D-ribose 5-phosphate <=> D-Glyceraldehyde 3-phosphate + Acetaldehyde (R01066, EC 4.1.2.4). Catalysed by deoxyribose-phosphate aldolase: dera (112241850).
* Deoxyribose <=> 2-Deoxy-D-ribose 5-phosphate. 2-Deoxy-D-ribose 5-phosphate + ADP <=> Deoxyribose + ATP (R02750, EC 2.7.1.15). Catalysed by ribokinase: rbks.

Modules complete in this genome
* Pentose phosphate pathway (Pentose phosphate cycle) (M00004)
* PRPP biosynthesis, ribose-5P => PRPP (M00005)
* Pentose phosphate pathway, oxidative phase, glucose-6P => ribulose-5P (M00006)
* Pentose phosphate pathway, non-oxidative phase, fructose-6P => ribose-5P (M00007)
